AMP biosynthesis via de novo pathway in Gonapodya prolifera JEL478

Class: Purine metabolism. Proteins placed by automatic annotation (unreviewed entries).

Sub-pathway: AMP from IMP
Step 1 of 2: adenylosuccinate synthase (EC 6.3.4.4). Genes: M427DRAFT_51673 (A0A139AVD1)
  IMP + L-aspartate + GTP = N(6)-(1,2-dicarboxyethyl)-AMP + GDP + phosphate + 2 H(+) [RHEA:15753]
Step 2 of 2: adenylosuccinate lyase (EC 4.3.2.2). Genes: M427DRAFT_29274 (A0A139AQK9)
  N(6)-(1,2-dicarboxyethyl)-AMP = fumarate + AMP [RHEA:16853]
  (2S)-2-[5-amino-1-(5-phospho-beta-D-ribosyl)imidazole-4-carboxamido]succinate = 5-amino-1-(5-phospho-beta-D-ribosyl)imidazole-4-carboxamide + fumarate [RHEA:23920]
